A KEGG organism pathway
Organism: Flavobacterium dauae (Prokaryotes > Bacteria > Bacteroidota > Flavobacterium)
Projected from a reference pathway through KEGG orthologs, so not all of it need apply to this organism.

Reactions
- 1-Acyl-sn-glycerol 3-phosphate => Phosphatidate. Phosphatidate + CoA <=> 1-Acyl-sn-glycerol 3-phosphate + Acyl-CoA (R02241, EC 2.3.1.51). Catalysed by 1-acyl-sn-glycerol-3-phosphate acyltransferase: NU10_10795, NU10_13285.
- 1,2-Diacyl-sn-glycerol => Phosphatidate. ATP + 1,2-Diacyl-sn-glycerol <=> ADP + Phosphatidate (R02240, EC 2.7.1.107). Catalysed by diacylglycerol kinase (ATP): NU10_06595.
- Glycerol <=> D-Glyceraldehyde. Glycerol + NADP+ <=> D-Glyceraldehyde + NADPH + H+ (R01041, EC 1.1.1.2). Catalysed by alcohol dehydrogenase (NADP+): NU10_00650.

This pathway is Glycerolipid metabolism - Flavobacterium dauae.
KEGG pathway fda00561
Class: Metabolism > Lipid metabolism
